Ribosome 50S subunit in Herpetosiphon aurantiacus DSM 785

Genome GCA_000018565.1 (Chloroflexota); 29 of 33 orthologous groups present.

- RplA, Ribosomal protein L1 (COG0081): Haur_0123 (ABX02775.1, 237 aa)
- RplB, Ribosomal protein L2 (COG0090): Haur_4918 (ABX07548.1, 275 aa)
- RplC, Ribosomal protein L3 (COG0087): Haur_4915 (ABX07545.1, 212 aa)
- RplD, Ribosomal protein L4 (COG0088): Haur_4916 (ABX07546.1, 209 aa)
- RplE, Ribosomal protein L5 (COG0094): Haur_4926 (ABX07556.1, 179 aa)
- RplF, Ribosomal protein L6P/L9E (COG0097): Haur_4929 (ABX07559.1, 179 aa)
- RplI, Ribosomal protein L9 (COG0359): Haur_3528 (ABX06164.1, 168 aa)
- RplJ, Ribosomal protein L10 (COG0244): Haur_0140 (ABX02792.1, 174 aa)
- RplK, Ribosomal protein L11 (COG0080): Haur_0122 (ABX02774.1, 141 aa)
- RplL, Ribosomal protein L7/L12 (COG0222): Haur_0141 (ABX02793.1, 130 aa), Haur_0302 (ABX02954.1, 152 aa)
- RplM, Ribosomal protein L13 (COG0102): Haur_4943 (ABX07573.1, 144 aa)
- RplN, Ribosomal protein L14 (COG0093): Haur_4924 (ABX07554.1, 122 aa)
- RplO, Ribosomal protein L15 (COG0200): Haur_4933 (ABX07563.1, 150 aa)
- RplP, Ribosomal protein L16/L10AE (COG0197): Haur_4922 (ABX07552.1, 145 aa)
- RplQ, Ribosomal protein L17 (COG0203): Haur_4941 (ABX07571.1, 115 aa)
- RplR, Ribosomal protein L18 (COG0256): Haur_4930 (ABX07560.1, 121 aa)
- RplS, Ribosomal protein L19 (COG0335): Haur_0226 (ABX02878.1, 118 aa)
- RplT, Ribosomal protein L20 (COG0292): Haur_4638 (ABX07269.1, 118 aa)
- RplU, Ribosomal protein L21 (COG0261): Haur_2670 (ABX05308.1, 123 aa)
- RplV, Ribosomal protein L22 (COG0091): Haur_4920 (ABX07550.1, 113 aa)
- RplW, Ribosomal protein L23 (COG0089): Haur_4917 (ABX07547.1, 98 aa)
- RplX, Ribosomal protein L24 (COG0198): Haur_4925 (ABX07555.1, 93 aa)
- RplY, Ribosomal protein L25 (general stress protein Ctc) (COG1825): Haur_2547 (ABX05185.1, 199 aa)
- RpmA, Ribosomal protein L27 (COG0211): Haur_2669 (ABX05307.1, 88 aa)
- RpmD, Ribosomal protein L30/L7E (COG1841): Haur_4932 (ABX07562.1, 62 aa)
- RpmE, Ribosomal protein L31 (COG0254): Haur_2668 (ABX05306.1, 105 aa)
- RpmF, Ribosomal protein L32 (COG0333): Haur_0743 (ABX03391.1, 63 aa)
- RpmG, Ribosomal protein L33 (COG0267): Haur_0119 (ABX02771.1, 43 aa)
- RpmH, Ribosomal protein L34 (COG0230): Haur_0767 (ABX03415.1, 58 aa)
Not found in this genome: RpmB (COG0227), RpmC (COG0255), RpmI (COG0291), RpmJ (COG0257)
